Organism: Adhaeribacter rhizoryzae. Proteins placed by automatic annotation (unreviewed entries).

Sub-pathway: glycine from L-threonine
Step 2 of 2: glycine C-acetyltransferase (EC 2.3.1.29). Genes: kbl (F0145_01395, A0A5M6DP68)
  glycine + acetyl-CoA = (2S)-2-amino-3-oxobutanoate + CoA [RHEA:20736]

Pathway: L-threonine degradation via oxydo-reductase pathway (amino-acid degradation) in Adhaeribacter rhizoryzae.
